Heme O biosynthesis in Streptomyces triticirhizae

Class: Porphyrin-containing compound metabolism. Proteins placed by automatic annotation (unreviewed entries).

Sub-pathway: heme O from protoheme
Step 1 of 1: heme o synthase (EC 2.5.1.141). Genes: ctaB (EBN88_00790, A0A3M2MGX5)
  heme b + (2E,6E)-farnesyl diphosphate + H2O = Fe(II)-heme o + diphosphate [RHEA:28070]
